Organism: Nitratireductor indicus C115. Proteins placed by automatic annotation (unreviewed entries).

Member: anhydro-N-acetylmuramic acid kinase (EC 2.7.1.170). Genes: anmK (NA8A_18617, K2N094)
  1,6-anhydro-N-acetyl-beta-muramate + ATP + H2O = N-acetyl-D-muramate 6-phosphate + ADP + H(+) [RHEA:24952]
Member: N-acetylmuramic acid 6-phosphate etherase (EC 4.2.1.126). Genes: murQ (NA8A_18647, K2NT13)
  N-acetyl-D-muramate 6-phosphate + H2O = N-acetyl-D-glucosamine 6-phosphate + (R)-lactate [RHEA:26410]

Pathway: peptidoglycan recycling (cell wall biogenesis) in Nitratireductor indicus C115.
